Biotin biosynthesis in Obesumbacterium proteus DSM 2777

Genome GCF_001586165.1 (Gammaproteobacteria); 5 of 8 orthologous groups present.

- UbiE, Ubiquinone/menaquinone biosynthesis C-methylase UbiE/MenG (COG2226): DSM2777_RS00655 (WP_061552887.1, 222 aa), DSM2777_RS01935 (WP_040047270.1, 251 aa), DSM2777_RS03800 (WP_061553216.1, 150 aa), DSM2777_RS09770 (WP_061555371.1, 263 aa), DSM2777_RS14145 (WP_061554293.1, 163 aa), DSM2777_RS15730 (WP_061554497.1, 270 aa), DSM2777_RS16550 (WP_061554589.1, 256 aa), DSM2777_RS18820 (WP_061554850.1, 255 aa), DSM2777_RS21215 (WP_046458708.1, 240 aa)
- BioF, 7-keto-8-aminopelargonate synthetase (COG0156; EC 2.3.1.47): DSM2777_RS03235 (WP_061553164.1, 398 aa), DSM2777_RS10290 (WP_061553895.1, 393 aa), DSM2777_RS18825 (WP_061555438.1, 386 aa)
  6-carboxyhexanoyl-[ACP] + L-alanine + H(+) = (8S)-8-amino-7-oxononanoate + holo-[ACP] + CO2
- BioA, Adenosylmethionine-8-amino-7-oxononanoate aminotransferase (COG0161; EC 2.6.1.62): DSM2777_RS18835 (WP_082790897.1, 429 aa)
  (8S)-8-amino-7-oxononanoate + S-adenosyl-L-methionine = S-adenosyl-4-methylsulfanyl-2-oxobutanoate + (7R,8S)-7,8-diammoniononanoate
- BioD, Dethiobiotin synthetase (COG0132; EC 6.3.3.3): DSM2777_RS16325 (WP_040044930.1, 221 aa), DSM2777_RS18815 (WP_061554849.1, 235 aa)
  (7R,8S)-7,8-diammoniononanoate + CO2 + ATP = (4R,5S)-dethiobiotin + ADP + phosphate + 3 H(+)
- BirA2, Biotin-protein ligase (COG0340; EC 6.3.4.15): DSM2777_RS00460 (WP_061552855.1, 246 aa), DSM2777_RS01815 (WP_040047218.1, 319 aa)
  biotin + L-lysyl-[protein] + ATP = N(6)-biotinyl-L-lysyl-[protein] + AMP + diphosphate + H(+)
Not found in this genome: CypX (COG2124), BioW (COG1424), BioB (COG0502)
